Gluconeogenesis in Mucilaginibacter oryzae

Class: Carbohydrate biosynthesis. Proteins placed by automatic annotation (unreviewed entries).

Member: glucose-6-phosphate isomerase (EC 5.3.1.9). Genes: pgi (LX99_03338, A0A316HNJ7)
  alpha-D-glucose 6-phosphate = beta-D-fructose 6-phosphate [RHEA:11816]
Member: triose-phosphate isomerase (EC 5.3.1.1). Genes: tpiA (LX99_03254, A0A316HBN5)
  D-glyceraldehyde 3-phosphate = dihydroxyacetone phosphate [RHEA:18585]
